# Protein modification > lipidation > glycophosphatidylinositol (GPI) anchor addition > GPI transamidase complex > component PIG-K

Organism: Petunia axillaris
Source: MapMan bin assignment (PLAZA 5.0)

Genes assigned to this bin (1):
- Peaxi162Scf00035g03127

Identifier: 18.3.4.2.1
Parent bin: Protein modification > lipidation > glycophosphatidylinositol (GPI) anchor addition > GPI transamidase complex
